Methane metabolism - Prevotella melaninogenica
KEGG pathway pmz00680
Organism: Prevotella melaninogenica (Prokaryotes > Bacteria > Bacteroidota > Prevotella)
Derived from the reference map by orthology, which does not show that the pathway is active here.
Class: Metabolism > Energy metabolism

Serine biosynthesis, glycerate-3P => serine (module M00020, complete in this genome):
1) 3-Phospho-D-glycerate => 3-Phosphonooxypyruvate. 3-Phospho-D-glycerate + NAD+ <=> 3-Phosphonooxypyruvate + NADH + H+ (R01513, EC 1.1.1.95). Catalysed by D-3-phosphoglycerate dehydrogenase / 2-oxoglutarate reductase: pdxB (HMPREF0659_A6812).
2) 3-Phosphonooxypyruvate => O-Phospho-L-serine. O-Phospho-L-serine + 2-Oxoglutarate <=> 3-Phosphonooxypyruvate + L-Glutamate (R04173, EC 2.6.1.52). Catalysed by phosphoserine aminotransferase: serC (HMPREF0659_A6813).
3) O-Phospho-L-serine => L-Serine. O-Phospho-L-serine + H2O <=> L-Serine + Orthophosphate (R00582, EC 3.1.3.3). Catalysed by phosphoserine phosphatase: serB (HMPREF0659_A5608).

Formaldehyde assimilation, ribulose monophosphate pathway (module M00345, partly present):
1) D-Ribulose 5-phosphate + Formaldehyde => D-arabino-Hex-3-ulose 6-phosphate. Reaction R05338. No gene is listed for this step.
2) D-arabino-Hex-3-ulose 6-phosphate => D-Fructose 6-phosphate. Reaction R05339. No gene is listed for this step.
3) D-Fructose 6-phosphate => D-Fructose 1,6-bisphosphate. ATP + D-Fructose 6-phosphate <=> ADP + D-Fructose 1,6-bisphosphate (R00756, EC 2.7.1.11). Catalysed by 6-phosphofructokinase 1: pfkA (HMPREF0659_A6485).
4) D-Fructose 1,6-bisphosphate <=> D-Glyceraldehyde 3-phosphate. D-Fructose 1,6-bisphosphate <=> Glycerone phosphate + D-Glyceraldehyde 3-phosphate (R01068, EC 4.1.2.13). Catalysed by fructose-bisphosphate aldolase, class II: fba (HMPREF0659_A5379).

Further reactions:
Glycine => L-Serine. 5,10-Methylenetetrahydrofolate + Glycine + H2O <=> Tetrahydrofolate + L-Serine (R00945, EC 2.1.2.1). Catalysed by glycine hydroxymethyltransferase: glyA (HMPREF0659_A5624).
Hydroxypyruvate => D-Glycerate. D-Glycerate + NAD+ <=> Hydroxypyruvate + NADH + H+ (R01388, EC 1.1.1.29). Catalysed by glycerate dehydrogenase: pdxB (HMPREF0659_A7303).
2-Phospho-D-glycerate <=> Phosphoenolpyruvate. 2-Phospho-D-glycerate <=> Phosphoenolpyruvate + H2O (R00658, EC 4.2.1.11). Catalysed by enolase 1/2/3: eno (HMPREF0659_A5778).
Oxaloacetate => (S)-Malate. (S)-Malate + NAD+ <=> Oxaloacetate + NADH + H+ (R00342, EC 1.1.1.37). Catalysed by malate dehydrogenase: HMPREF0659_A5283.
Acetate <=> Acetyl phosphate. ATP + Acetate <=> ADP + Acetyl phosphate (R00315, EC 2.7.2.1). Catalysed by acetate kinase: ackA (HMPREF0659_A6215).
Acetyl phosphate <=> Acetyl-CoA. Acetyl-CoA + Orthophosphate <=> CoA + Acetyl phosphate (R00230, EC 2.3.1.8). Catalysed by phosphate acetyltransferase: pta (HMPREF0659_A6214).
Acetate <=> Acetyl-CoA. ATP + Acetate + CoA <=> AMP + Diphosphate + Acetyl-CoA (R00235, EC 6.2.1.1). Catalysed by acetyl-CoA synthetase: HMPREF0659_A6199.
(2R)-3-Sulfolactate => 3-Sulfopyruvate. (2R)-3-Sulfolactate + NAD+ <=> 3-Sulfopyruvate + NADH + H+ (R07136, EC 1.1.1.37). Catalysed by malate dehydrogenase: HMPREF0659_A5283.
D-Fructose 1,6-bisphosphate => D-Fructose 6-phosphate. D-Fructose 1,6-bisphosphate + H2O <=> D-Fructose 6-phosphate + Orthophosphate (R00762, EC 3.1.3.11). Catalysed by fructose-1,6-bisphosphatase III: HMPREF0659_A6511.
L-Serine => 5,10-Methylenetetrahydromethanopterin. L-Serine + 5,6,7,8-Tetrahydromethanopterin <=> 5,10-Methylenetetrahydromethanopterin + Glycine + H2O (R09099, EC 2.1.2.1). Catalysed by glycine hydroxymethyltransferase: glyA.
2-Phospho-D-glycerate <=> 3-Phospho-D-glycerate (R01518, EC 5.4.2.12). Catalysed by 2,3-bisphosphoglycerate-independent phosphoglycerate mutase: gpmI (HMPREF0659_A5189).

Modules complete in this genome:
Serine biosynthesis, glycerate-3P => serine (M00020)
